3',5'-cyclic AMP degradation in Camarhynchus parvulus

Class: Purine metabolism. Proteins placed by automatic annotation (unreviewed entries).

Sub-pathway: AMP from 3',5'-cyclic AMP
Step 1 of 1: 3',5'-cyclic-AMP phosphodiesterase (EC 3.1.4.53). Genes: ENSCPVG00000002529.2 (A0A8C3MB42), ENSCPVG00000002995.2 (A0A8C3MRN6), PDE4B (A0A8C3NAH6), ENSCPVG00000015978.2 (A0A8C3NJN4), PDE4D (A0A8C3NKY4), ENSCPVG00000016289.2 (A0A8C3NLK5), ENSCPVG00000016287.2 (A0A8C3NRL0)
  3',5'-cyclic AMP + H2O = AMP + H(+) [RHEA:25277]

Not placed at a step:
Other members. Genes: ENSCPVG00000015265.2 (A0A8C3QD81)
